# Nitrogen metabolism - Candidatus Izimoplasma sp. HR1
KEGG pathway mbj00910
Organism: Candidatus Izimoplasma sp. HR1 (Prokaryotes > Bacteria > Mycoplasmatota > Izemoplasma)
Derived from the reference map by orthology, which does not show that the pathway is active here.
Class: Metabolism > Energy metabolism

Reactions:
- Carbamoyl phosphate => Carbamate. ATP + Carbamate <=> ADP + Carbamoyl phosphate (R01395, EC 2.7.2.2). Catalysed by carbamate kinase: arcC1 (KQ51_00237).
- Ammonia => L-Glutamine. ATP + L-Glutamate + Ammonia <=> ADP + Orthophosphate + L-Glutamine (R00253, EC 6.3.1.2). Catalysed by glutamine synthetase: glnA (KQ51_00420), KQ51_01008.
- L-Glutamate <=> Ammonia. L-Glutamate + NADP+ + H2O <=> 2-Oxoglutarate + Ammonia + NADPH + H+ (R00248, EC 1.4.1.13, 1.4.1.4). Catalysed by glutamate dehydrogenase (NADP+): gdh (KQ51_01037); glutamate synthase (NADPH) small chain: gltD_2 (KQ51_00779), gltD_3 (KQ51_01030), gltB (KQ51_01718).
- L-Glutamine => L-Glutamate. 2 L-Glutamate + NADP+ <=> L-Glutamine + 2-Oxoglutarate + NADPH + H+ (R00114, EC 1.4.1.13). Catalysed by glutamate synthase (NADPH) small chain: gltD_2, gltD_3, gltB.
- CO2 => HCO3-. HCO3- + H+ <=> CO2 + H2O (R10092, EC 4.2.1.1). Catalysed by carbonic anhydrase: dapH (KQ51_01032).
- Hydroxylamine => Ammonia. Ammonia + NAD+ + H2O <=> Hydroxylamine + NADH + H+ (R00143, EC 1.7.99.1). Catalysed by hydroxylamine reductase: hcp (KQ51_00480).
- 2-Nitropropane => Nitrite. Ethylnitronate + Oxygen + Reduced FMN <=> Acetaldehyde + Nitrite + FMN + H2O (R00025, EC 1.13.12.16). Catalysed by nitronate monooxygenase: pyrD_1 (KQ51_00028).
